# Vibrio cholerae infection - Callithrix jacchus (white-tufted-ear marmoset)
KEGG pathway cjc05110
Organism: Callithrix jacchus (white-tufted-ear marmoset) (Eukaryotes > Animals > Mammals > Primates)
Genes are placed on KEGG's reference pathway by orthology. The organism may not use every step.
Class: Human Diseases > Infectious disease: bacterial

[Interactions and regulation (reference wiring, genes placed by orthology)]
- ATP6V1A group (ATP6V1A, ATP6V1B1, ATP6V1B2, ATP6V1C1, ATP6V1C2, ATP6V1D, ATP6V1E2, ATP6V1E1, ATP6V1F, ATP6V1G2, ATP6V1G3, ATP6V0E1, TCIRG1, ATP6V0A4, ATP6V0A1, ATP6V0A2, ATP6V0D1, ATP6V0D2, ATP6V1H, ATP6AP1, ATP6V0C, ATP6V0B, 103795015 [ATPeV1G], 100407218 [ATPeV0E]) activates H+ by phosphorylation.
- ERO1A activates PDIA4.
- GNAS/103787209 [GNAS] activates ADCY3/ADCY9.
- KCNQ1 activates Potassium cation by phosphorylation.
- KCNQ1 activates PRKACG group (PRKACG, PRKACA, PRKACB, 100407753 [PKA], 100408115 [PKA], 100409206 [PKA], 118151333 [PKA]), SLC12A2 and ADCY3/ADCY9 by phosphorylation via 3',5'-Cyclic AMP.
- PRKACG group activates ADCY3/ADCY9 by phosphorylation via 3',5'-Cyclic AMP.
- PRKACG group activates CFTR by phosphorylation.
- CFTR activates Cl- by phosphorylation.
- SLC12A2 activates Potassium cation, Sodium cation and Cl- by phosphorylation.
- SLC12A2 activates PRKACG group and ADCY3/ADCY9 by phosphorylation via 3',5'-Cyclic AMP.
- PRKCA activates PLCG1/PLCG2 by phosphorylation via Diacylglycerol.
- PRKCA activates ACTB group (ACTB, ACTG1, 100388094 [ACTB_G1], 100398645 [ACTB_G1], 100401391 [ACTB_G1], 100404409 [ACTB_G1], 100406907 [ACTB_G1], 100410882 [ACTB_G1], 100412618 [ACTB_G1], 118150586 [ACTB_G1]) by phosphorylation.

[Genes]
- PLCG1 (100397497): 1-phosphatidylinositol 4,5-bisphosphate phosphodiesterase gamma-1 [K01116; EC 3.1.4.11]
- ATP6V1H (100408708): V-type proton ATPase subunit H isoform X1 [K02144]
- ATP6V1A (100411357): V-type proton ATPase catalytic subunit A [K02145; EC 7.1.2.2]
- ATP6V0D1 (100385552): V-type proton ATPase subunit d 1 [K02146]
- ATP6V0D2 (100400110): V-type proton ATPase subunit d 2 [K02146]
- ATP6V1B1 (100400819): V-type proton ATPase subunit B, kidney isoform isoform X1 [K02147]
- ATP6V1B2 (100405540): V-type proton ATPase subunit B, brain isoform [K02147]
- ATP6V1C1 (100395645): V-type proton ATPase subunit C 1 isoform X1 [K02148]
- ATP6V1C2 (100402895): V-type proton ATPase subunit C 2 isoform X10 [K02148]
- ATP6V1D (100399709): V-type proton ATPase subunit D isoform X4 [K02149]
- ATP6V1E2 (100396342): V-type proton ATPase subunit E 2 [K02150]
- ATP6V1E1 (100402779): V-type proton ATPase subunit E 1 [K02150]
- ATP6V1F (100397160): V-type proton ATPase subunit F [K02151]
- ATP6V1G2 (100396510): V-type proton ATPase subunit G 2 isoform X2 [K02152]
- ATP6V1G3 (100415557): V-type proton ATPase subunit G 3 isoform X1 [K02152]
- 103795015: V-type H+-transporting ATPase subunit G [K02152]
- ATP6V0E1 (100393000): V-type proton ATPase subunit e 1 [K02153]
- 100407218: V-type H+-transporting ATPase subunit e [K02153]
- TCIRG1 (100405532): V-type proton ATPase 116 kDa subunit a 3 isoform X1 [K02154]
- ATP6V0A4 (100406490): V-type proton ATPase 116 kDa subunit a 4 isoform X1 [K02154]
- ATP6V0A1 (100412131): V-type proton ATPase 116 kDa subunit a 1 isoform X5 [K02154]
- ATP6V0A2 (100896337): V-type proton ATPase 116 kDa subunit a 2 isoform X1 [K02154]
- ATP6V0C (100397181): V-type proton ATPase 16 kDa proteolipid subunit c [K02155]
- PRKCA (100391814): protein kinase C alpha type [K02677; EC 2.7.11.13]
- ATP6V0B (100414397): V-type proton ATPase 21 kDa proteolipid subunit c'' isoform X3 [K03661]
- ATP6AP1 (100386892): V-type proton ATPase subunit S1 isoform X1 [K03662]
- PRKACG (100392123): LOW QUALITY PROTEIN: cAMP-dependent protein kinase catalytic subunit gamma [K04345; EC 2.7.11.11]
- PRKACA (100400737): LOW QUALITY PROTEIN: cAMP-dependent protein kinase catalytic subunit alpha [K04345; EC 2.7.11.11]
- PRKACB (100407692): cAMP-dependent protein kinase catalytic subunit beta isoform X1 [K04345; EC 2.7.11.11]
- 100407753: cAMP-dependent protein kinase catalytic subunit alpha [K04345; EC 2.7.11.11]
- 100408115: cAMP-dependent protein kinase catalytic subunit gamma-like [K04345; EC 2.7.11.11]
- 100409206: cAMP-dependent protein kinase catalytic subunit gamma-like [K04345; EC 2.7.11.11]
- 118151333: cAMP-dependent protein kinase catalytic subunit alpha-like [K04345; EC 2.7.11.11]
- GNAS (100408515): guanine nucleotide-binding protein G(s) subunit alpha isoforms XLas isoform X2 [K04632]
- 103787209: guanine nucleotide-binding protein G(s) subunit alpha [K04632]
- KCNQ1 (100386215): potassium voltage-gated channel subfamily KQT member 1 isoform X1 [K04926]
- CFTR (100415251): cystic fibrosis transmembrane conductance regulator isoform X1 [K05031; EC 5.6.1.6]
- 100388094: actin, cytoplasmic 2 [K05692]
- 100398645: actin, cytoplasmic 2-like [K05692]
- 100401391: actin, cytoplasmic 2-like [K05692]
- 100404409: actin, cytoplasmic 1-like [K05692]
- ACTB (100406296): actin, cytoplasmic 1 [K05692]
- 100406907: actin, cytoplasmic 2-like [K05692]
- ACTG1 (100409006): actin, cytoplasmic 2 [K05692]
- 100410882: actin, cytoplasmic 2-like [K05692]
- 100412618: actin, cytoplasmic 1 [K05692]
- 118150586: actin, cytoplasmic 2-like [K05692]
- TJP1 (100395578): tight junction protein 1 [K05701]
- PLCG2 (100390347): 1-phosphatidylinositol 4,5-bisphosphate phosphodiesterase gamma-2 [K05859; EC 3.1.4.11]
- TJP2 (100391042): tight junction protein 2 [K06098]
- SEC61G (100411550): protein transport protein Sec61 subunit gamma isoform X2 [K07342]
- ARF1 (100385669): ADP-ribosylation factor 1 [K07937]
- 100401028: ADP-ribosylation factor 1-like isoform X1 [K07937]
- 100407730: ADP-ribosylation factor 1-like [K07937]
- 100894884: ADP-ribosylation factor 1-like [K07937]
- ADCY3 (100415165): adenylate cyclase type 3 isoform X1 [K08043; EC 4.6.1.1]
- ADCY9 (100405403): adenylate cyclase type 9 isoform X2 [K08049; EC 4.6.1.1]
- SEC61B (100413011): protein transport protein Sec61 subunit beta [K09481]
- 108590794: protein transport protein Sec61 subunit beta-like [K09481]
- PDIA4 (100394402): protein disulfide-isomerase A4 isoform X1 [K09582; EC 5.3.4.1]
- KDELR1 (100386038): ER lumen protein-retaining receptor 1 [K10949]
- KDELR2 (100398653): ER lumen protein-retaining receptor 2 isoform X1 [K10949]
- KDELR3 (100408107): ER lumen protein-retaining receptor 3 [K10949]
- ERO1A (100394883): ERO1-like protein alpha [K10950; EC 1.8.4.-]
- SLC12A2 (100393963): solute carrier family 12 member 2 isoform X3 [K10951]
- SEC61A1 (100413259): protein transport protein Sec61 subunit alpha isoform X1 [K10956]
- SEC61A2 (100415365): protein transport protein Sec61 subunit alpha isoform X1 [K10956]
